16bestgem Fistulifera solaris: (4Z,7Z,10Z,13Z,16Z)-docosapentaenoate biosynthesis (6-desaturase)
Organism: Fistulifera solaris
7 reactions and 26 genes.

1. RXN-16112
   (7Z,10Z,13Z,16Z)-3-oxodocosatetraenoyl-CoA + NADPH + H+ → (3R,7Z,10Z,13Z,16Z)-3-hydroxydocosatetraenoyl-CoA + NADP+  (cytosol)
   Genes: (FisN_12Hh227 and FisN_12Lh227) or (FisN_18Hh181 and FisN_18Lh181)

2. RXN-16114
   (2E,7Z,10Z,13Z,16Z)-docosapentaenoyl-CoA + NADPH + H+ → adrenoyl-CoA + NADP+  (cytosol)
   Genes: FisN_10Lh098 and FisN_10Hh098

3. RXN-17109
   (9Z,12Z,15Z,18Z)-3-oxotetracosatetraenoyl-CoA + NADPH + H+ → (3R,9Z,12Z,15Z,18Z)-3-hydroxytetracosatetraenoyl-CoA + NADP+  (cytosol)
   Genes: (FisN_12Hh227 and FisN_12Lh227) or (FisN_18Hh181 and FisN_18Lh181)

4. RXN-17111
   (2E,9Z,12Z,15Z,18Z)-tetracosapentaenoyl-CoA + NADPH + H+ → (9Z,12Z,15Z,18Z)-tetracosatetraenoyl-CoA + NADP+  (cytosol)
   Genes: FisN_10Lh098 and FisN_10Hh098

5. RXN-17113
   (6Z,9Z,12Z,15Z,18Z)-tetracosapentaenoyl-CoA + dioxygen → (2E,6Z,9Z,12Z,15Z,18Z)-tetracosahexaenoyl-CoA + hydrogen peroxide  (cytosol)
   Genes: (FisN_16Hh070 and FisN_16Lh070) or (FisN_20Hh178 and FisN_20Lh178) or (FisN_4Hh363 and FisN_4Lh363)

6. RXN-17114
   (2E,6Z,9Z,12Z,15Z,18Z)-tetracosahexaenoyl-CoA + H2O → (3S,6Z,9Z,12Z,15Z,18Z)-3-hydroxytetracosapentaenoyl-CoA  (cytosol)
   Genes: (FisN_1Hh045 and FisN_1Lh045) or (FisN_10Lh167 and FisN_10Hh167) or (FisN_21Hh275 and FisN_21Lh275) or (FisN_9Hu211 and FisN_9Hu210) or (FisN_4Lh317 and FisN_4Hh317) or (FisN_8Hh286 and FisN_8Lh286)

7. rxn07743 (RXN-17116)
   CoA + (6Z,9Z,12Z,15Z,18Z)-3-oxotetracosapentaenoyl-CoA → (4Z,7Z,10Z,13Z,16Z)-docosapentaenoyl-CoA + acetyl-CoA  (cytosol)
   Genes: (FisN_20Hh178 and FisN_20Lh178) or (FisN_26Lh168 and FisN_26Hh168) or (FisN_10Lh167 and FisN_10Hh167) or (FisN_21Hh275 and FisN_21Lh275)